Phosphotransferase system (PTS) - Intrasporangium calvum
KEGG pathway ica02060
Organism: Intrasporangium calvum (Prokaryotes > Bacteria > Actinomycetota > Intrasporangium)
Projected from a reference pathway through KEGG orthologs, so not all of it need apply to this organism.
Only part of this genome's gene assignments is listed here.
Class: Environmental Information Processing > Membrane transport

[Interactions and regulation (reference wiring, genes placed by orthology)]
- Intca_3261 [fruK] is linked to beta-D-Fructose 1,6-bisphosphate (relation type not given).

[Genes]
- Intca_3261: fructose-1-phosphate kinase [K00882; EC 2.7.1.56]
- Intca_3260: PTS system D-fructose-specific IIABC components (F1P-forming), Frc family [K02770; EC 2.7.1.202]
- Intca_3258: phosphoenolpyruvate--protein phosphotransferase [K08483; EC 2.7.3.9]
